Bile acid biosynthesis in Pan paniscus

Class: Lipid metabolism. Proteins placed by automatic annotation (unreviewed entries).

Member: cholesterol 7alpha-monooxygenase (EC 1.14.14.23). Genes: CYP7A1 (A0A2R9CLT9)
  cholesterol + reduced [NADPH--hemoprotein reductase] + O2 = 7alpha-hydroxycholesterol + oxidized [NADPH--hemoprotein reductase] + H2O + H(+) [RHEA:21812]
